Organism: Medicago truncatula
Source: MapMan bin assignment (PLAZA 5.0)

Genes assigned to this bin (3):
- Medtr1g084140
- Medtr4g013240
- Medtr4g013245

MapMan bin: Solute transport > carrier-mediated transport > MFS superfamily > iron-regulated metal cation transporter (FPN)
Identifier: 24.2.2.13
Parent bin: Solute transport > carrier-mediated transport > MFS superfamily
